C5-Branched dibasic acid metabolism - Hymenobacter cellulosivorans
KEGG pathway hcf00660
Organism: Hymenobacter cellulosivorans (Prokaryotes > Bacteria > Bacteroidota > Hymenobacter)
The steps and any description are KEGG's general ones. This genome's genes are matched to them by orthology.
Only part of this genome's gene assignments is listed here.
Class: Metabolism > Carbohydrate metabolism

## Isoleucine biosynthesis, pyruvate => 2-oxobutanoate (module M00535, partly present)
Step 1: Pyruvate => (R)-2-Methylmalate. Reaction R07399.
Step 2: (R)-2-Methylmalate <=> 2-Methylmaleate. (R)-2-Methylmalate <=> 2-Methylmaleate + H2O (R03896, EC 4.2.1.35). Catalysed by 3-isopropylmalate/(R)-2-methylmalate dehydratase large subunit: leuC (MUN80_25645); 3-isopropylmalate/(R)-2-methylmalate dehydratase small subunit: leuD (MUN80_25640).
Step 3: 2-Methylmaleate <=> D-erythro-3-Methylmalate. 2-Methylmaleate + H2O <=> D-erythro-3-Methylmalate (R03898, EC 4.2.1.35). Catalysed by 3-isopropylmalate/(R)-2-methylmalate dehydratase large subunit: leuC; 3-isopropylmalate/(R)-2-methylmalate dehydratase small subunit: leuD.
Step 4: D-erythro-3-Methylmalate <=> 2-Oxobutanoate. 2-Oxobutanoate + CO2 + NADH + H+ <=> D-erythro-3-Methylmalate + NAD+ (R00994, EC 1.1.1.85). Catalysed by 3-isopropylmalate dehydrogenase: leuB (MUN80_25635).

## Further reactions
- Pyruvate => (S)-2-Acetolactate. (S)-2-Acetolactate + CO2 <=> 2 Pyruvate (R00226, EC 2.2.1.6). Catalysed by acetolactate synthase I/II/III large subunit: ilvB (MUN80_25675); acetolactate synthase I/III small subunit: ilvN (MUN80_25670).
- Itaconate <=> Itaconyl-CoA. ATP + Itaconate + CoA <=> ADP + Orthophosphate + Itaconyl-CoA (R02404, EC 6.2.1.5). Catalysed by succinyl-CoA synthetase alpha subunit: sucD (MUN80_09400); succinyl-CoA synthetase beta subunit: sucC (MUN80_12865).
